A KEGG organism pathway
Organism: Drosophila erecta (Eukaryotes > Animals > Insects > Diptera)
Genes are placed on KEGG's reference pathway by orthology. The organism may not use every step.

Interactions and regulation (reference wiring, genes placed by orthology)
GNBP3 activates modSP.
modSP activates grass.
grass activates sphinx1/sphinx2, spirit and 6550011 [SPHEROIDE].
6550011 [SPHEROIDE] activates 113563885 [SPE]/6554160 [SPE].
113563885 [SPE]/6554160 [SPE] activates spz/spz5.
spz/spz5 activates Tl group (Tl, Toll-6, Tollo, Toll-4, Toll-7, 18w, 6541833 [TL]).
Tl group activates Myd88.
spirit activates 113563885 [SPE]/6554160 [SPE].
sphinx1/sphinx2 activates 113563885 [SPE]/6554160 [SPE].
PGRP-SA group (PGRP-SA, 6541003 [PGRP], PGRP-SC2, 6541492 [PGRP]) activates modSP.
PGRP-SA group binds GNBP1.
GNBP1 activates modSP.
6542568 [NEC] inhibits 6550158 [PSH].
6550158 [PSH] activates 113563885 [SPE]/6554160 [SPE].
tub binds Myd88 and pll.
pll activates cact by phosphorylation.
cact binds Dif/dl.
slmb activates cact by ubiquitination.
Dif/dl activates 6543393 [DEF], BomS3 group (BomS3, BomS2, 6547089 [IM1_2_3], 26526401 [IM1_2_3], 6547607 [IM4]), 6546469 [DRS] group (6546469 [DRS], 6546050 [DRS], 6546051 [DRS], 6545939 [DRS], 6545938 [DRS], 6545937 [DRS], 6545936 [DRS]) and 6555461 [CEC] group (6555461 [CEC], 6555464 [CEC], 26527116 [CEC], 113564309 [CEC]).
Duox activates Hydrogen peroxide.
PGRP-LA/6544632 [PGRP-LD] activates PGRP-LC.
PGRP-LC activates imd.
imd activates Tak1/6553652 [MAP3K7]/6554796 [MAP3K7].
Tak1/6553652 [MAP3K7]/6554796 [MAP3K7] activates hep and key by phosphorylation.
Tak1/6553652 [MAP3K7]/6554796 [MAP3K7] binds Tab2.
hep activates bsk by phosphorylation.
key binds IKKbeta.
IKKbeta activates Rel by phosphorylation.
Mekk1 activates lic by phosphorylation.
lic activates p38b/p38a/6554972 [P38] by phosphorylation.
p38b/p38a/6554972 [P38] activates Atf-2 by phosphorylation.
PGRP-LE binds PGRP-LC.
PGRP-LF inhibits PGRP-LC.
eff/6546205 [UBE2D] binds Uev1A and Diap2.
Uev1A binds ben/6540593 [UBE2N].
Diap2 binds ben/6540593 [UBE2N].
Diap2 binds imd and 6555550 [CASP8] (ubiquitination).
6555550 [CASP8] activates imd.
6555550 [CASP8] binds Fadd.
Fadd binds imd.
pirk inhibits PGRP-LE, PGRP-LC and imd.
PGRP-LE activates imd.
casp inhibits Rel.
Rel activates PGRP-LB, PGRP-LF, pirk, 6547236 [DPT]/6547237 [DPT] and 6555461 [CEC] group.

Genes
GNBP3 (6545475): gram-negative bacteria-binding protein 3 [K20692]
GNBP1 (6546315): gram-negative bacteria-binding protein 1 [K20697]
6541003: peptidoglycan-recognition protein SC1a [K01446]
PGRP-SC2 (6541745): peptidoglycan-recognition protein SC2 [K01446]
6541492: peptidoglycan-recognition protein SC1a [K01446]
PGRP-SA (6551365): peptidoglycan-recognition protein SA [K01446]
modSP (6552486): modular serine protease isoform X1 [K20674; EC 3.4.21.-]
grass (6554805): serine protease grass [K20673; EC 3.4.21.-]
sphinx1 (6544303): serine protease 1 isoform X1 [K20693; EC 3.4.21.-]
sphinx2 (6544302): serine protease 1 isoform X1 [K20693; EC 3.4.21.-]
spirit (6549683): serine protease snake [K20675]
6550011: trypsin beta [K20676; EC 3.4.21.-]
6550158: serine protease persephone [K20671; EC 3.4.21.-]
6542568: antichymotrypsin-2 [K20698]
113563885: spaetzle-processing enzyme-like [K20672; EC 3.4.21.-]
6554160: spaetzle-processing enzyme [K20672; EC 3.4.21.-]
spz (6555084): protein spaetzle isoform X1 [K20694]
spz5 (6546375): protein spaetzle 5 [K20694]
Tl (6555256): protein toll [K18809]
6541833: protein toll [K18809]
Toll-6 (6544311): toll-like receptor 6 [K18809]
Tollo (6544604): toll-like receptor Tollo [K18809]
Toll-4 (6541403): LOW QUALITY PROTEIN: toll-like receptor 7 [K18809]
Toll-7 (6547522): toll-like receptor 7 [K18809]
18w (6547260): toll-like receptor 7 [K18809]
Myd88 (6540756): uncharacterized protein LOC6540756 [K04729]
tub (6552132): protein Tube [K04733; EC 2.7.11.1]
pll (6554685): serine/threonine-protein kinase pelle [K04730; EC 2.7.11.1]
cact (6541508): NF-kappa-B inhibitor cactus [K04734]
Dif (6549401): dorsal-related immunity factor Dif isoform X3 [K09254]
dl (6549398): embryonic polarity protein dorsal isoform X2 [K09254]
slmb (6553494): beta-TrCP [K03362]
6543393: defensin [K20668]
BomS3 (6547023): immune-induced peptide 3 [K20695]
6547089: immune-induced peptide 1 [K20695]
26526401: immune-induced peptide 3 [K20695]
BomS2 (6547022): immune-induced peptide 2 [K20695]
6547607: immune-induced peptide 4 [K20702]
6546469: drosomycin [K20670]
6546050: drosomycin [K20670]
6546051: drosomycin [K20670]
6545939: drosomycin [K20670]
6545938: drosomycin [K20670]
6545937: drosomycin [K20670]
6545936: drosomycin [K20670]
6555461: cecropin-B [K20696]
6555464: cecropin-A2 [K20696]
26527116: cecropin-A2 [K20696]
113564309: sarcotoxin-1B-like [K20696]
PGRP-SD (6544122): peptidoglycan-recognition protein SD [K24097]
PGRP-LB (6553855): peptidoglycan-recognition protein LB isoform X1 [K24076; EC 3.5.1.28]
PGRP-SB1 (6544018): peptidoglycan-recognition protein SB1 [K24096; EC 3.5.1.28]
PGRP-SB2 (6544019): peptidoglycan-recognition protein SB2 isoform X1 [K24096; EC 3.5.1.28]
PGRP-LA (6545453): peptidoglycan-recognition protein LA isoform X2 [K24092]
6544632: peptidoglycan-recognition protein LD isoform X1 [K24093]
PGRP-LE (6550606): peptidoglycan-recognition protein LE [K24074]
PGRP-LC (6545454): peptidoglycan-recognition protein LC isoform X2 [K24075]
PGRP-LF (6545456): peptidoglycan-recognition protein LF [K24077]
pirk (6548202): uncharacterized protein LOC6548202 [K20701]
eff (6552776): ubiquitin-conjugating enzyme E2-17 kDa [K06689; EC 2.3.2.23]
6546205: ubiquitin-conjugating enzyme E2-24 kDa [K06689; EC 2.3.2.23]
Diap2 (6548868): death-associated inhibitor of apoptosis 2 [K16060]
Uev1A (6544333): ubiquitin-conjugating enzyme E2 variant 1 [K10704]
ben (6550813): ubiquitin-conjugating enzyme E2 N [K10580; EC 2.3.2.23]
6540593: ubiquitin-conjugating enzyme E2 N [K10580; EC 2.3.2.23]
imd (6546582): protein immune deficiency [K20699]
Fadd (6555409): fas-associated death domain protein [K02373]
6555550: caspase-8 [K04398; EC 3.4.22.61]
Tak1 (6549783): mitogen-activated protein kinase kinase kinase 7 isoform X1 [K04427; EC 2.7.11.25]
6553652: putative mitogen-activated protein kinase kinase kinase 7-like [K04427; EC 2.7.11.25]
6554796: mitogen-activated protein kinase kinase kinase 7 [K04427; EC 2.7.11.25]
Tab2 (6547204): putative uncharacterized protein DDB_G0271606 [K04404]
Mekk1 (6553864): mitogen-activated protein kinase kinase kinase 4 isoform X1 [K04428; EC 2.7.11.25]
lic (6551001): dual specificity mitogen-activated protein kinase kinase 6 [K04432; EC 2.7.12.2]
p38b (6543162): mitogen-activated protein kinase p38b [K04441; EC 2.7.11.24]
6554972: putative mitogen-activated protein kinase 14C [K04441; EC 2.7.11.24]
p38a (6554971): mitogen-activated protein kinase p38a [K04441; EC 2.7.11.24]
Atf-2 (6548433): cyclic AMP-dependent transcription factor ATF-2 [K04450]
Duox (6542143): dual oxidase isoform X2 [K13411; EC 1.6.3.1, 1.11.1.-]
hep (6551002): dual specificity mitogen-activated protein kinase kinase hemipterous isoform X2 [K04431; EC 2.7.12.2]
bsk (6543257): stress-activated protein kinase JNK [K04440; EC 2.7.11.24]
Jra (6541513): LOW QUALITY PROTEIN: transcription factor AP-1 [K04448]
kay (6554552): transcription factor kayak isoform X3 [K09031]
key (6548407): NF-kappa-B essential modulator isoform X2 [K20700]
IKKbeta (6553147): inhibitor of nuclear factor kappa-B kinase subunit beta [K07209; EC 2.7.11.10]
6555876: ankyrin-3 [K09255]
6544119: uncharacterized protein LOC6544119 isoform X1 [K09255]
Rel (6552452): nuclear factor NF-kappa-B p110 subunit [K02580]
casp (6548775): FAS-associated factor 1 isoform X1 [K20703]
6547236: diptericin A [K20669]
6547237: diptericin A [K20669]

The pathway described above: Toll and Imd signaling pathway - Drosophila erecta
KEGG pathway der04624
Class: Organismal Systems > Immune system

Insects, such as Drosophila, have evolved complex mechanisms to combat microbial infection. TOLL and IMD pathways are responsible for the immune response that functions through the production of antimicrobial peptides (AMPs). The TOLL pathway mainly detects fungi, Gram-positive bacteria and virulence factors (proteases et al.). Activation of the TOLL pathway results in degradation of Cactus and localization of Dorsal and Dif to the nucleus. On the other hand, the IMD pathway responses to Gram-negative bacteria and leads to the activation of Relish. Dorsal, Dif and Relish induce the transcriptional up-regulation of AMPs in the nucleus.
